# Chromatin organisation > nucleosome remodeling > ISWI chromatin remodeling complexes > shared ATPase component (CHR11/CHR17)

Organism: Lolium perenne
Source: MapMan bin assignment (PLAZA 5.0)

Genes assigned to this bin (2):
- V3.Lp_chr1_0G3734
- V3.Lp_chr3_0G1070

Identifier: 12.4.2.1
Parent bin: Chromatin organisation > nucleosome remodeling > ISWI chromatin remodeling complexes
